Pathway: Arginine and proline metabolism - Cotesia glomerata
KEGG pathway cglo00330
Organism: Cotesia glomerata (Eukaryotes > Animals > Insects > Hymenoptera)
Genes are placed on KEGG's reference pathway by orthology. The organism may not use every step.
Only part of this genome's gene assignments is listed here.
Class: Metabolism > Amino acid metabolism

Polyamine biosynthesis, arginine => ornithine => putrescine (module M00134, complete in this genome)
Step 1: L-Arginine => L-Ornithine. L-Arginine + H2O <=> L-Ornithine + Urea (R00551, EC 3.5.3.1). Catalysed by arginase: arg (123260787).
Step 2: L-Ornithine => Putrescine. L-Ornithine <=> Putrescine + CO2 (R00670, EC 4.1.1.17). Catalysed by ornithine decarboxylase: 123258594, 123259181.

Proline biosynthesis, glutamate => proline (module M00015, complete in this genome)
Step 1: L-Glutamate => L-Glutamyl 5-phosphate. ATP + L-Glutamate <=> ADP + L-Glutamyl 5-phosphate (R00239, EC 2.7.2.11). Catalysed by delta-1-pyrroline-5-carboxylate synthetase: P5CS (123262421).
Step 2: L-Glutamyl 5-phosphate => L-Glutamate 5-semialdehyde. L-Glutamate 5-semialdehyde + Orthophosphate + NADP+ <=> L-Glutamyl 5-phosphate + NADPH + H+ (R03313, EC 1.2.1.41). Catalysed by delta-1-pyrroline-5-carboxylate synthetase: P5CS.
Step 3: L-Glutamate 5-semialdehyde <=> (S)-1-Pyrroline-5-carboxylate. L-Glutamate 5-semialdehyde <=> (S)-1-Pyrroline-5-carboxylate + H2O (R03314). Non-enzymatic.
Step 4: (S)-1-Pyrroline-5-carboxylate <=> L-Proline. Reaction R01251.

Proline degradation, proline => glutamate (module M00970, complete in this genome)
Step 1: L-Proline => (S)-1-Pyrroline-5-carboxylate. L-Proline + Quinone <=> (S)-1-Pyrroline-5-carboxylate + Hydroquinone (R01253, EC 1.5.5.2). Catalysed by proline dehydrogenase: slgA (123270463).
Step 2: (S)-1-Pyrroline-5-carboxylate <=> L-Glutamate 5-semialdehyde. L-Glutamate 5-semialdehyde <=> (S)-1-Pyrroline-5-carboxylate + H2O (R03314). Non-enzymatic.
Step 3: L-Glutamate 5-semialdehyde => L-Glutamate. L-Glutamate 5-semialdehyde + NADP+ + H2O <=> L-Glutamate + NADPH + H+ (R13148, EC 1.2.1.88). Catalysed by 1-pyrroline-5-carboxylate dehydrogenase: P5CDh1 (123268671).

Polyamine biosynthesis, arginine => agmatine => putrescine => spermidine (module M00133, partly present)
Step 1: L-Arginine => Agmatine. Reaction R00566.
Step 2: Agmatine => Putrescine. Reaction R01157.
Step 3: New starting compound: S-Adenosyl-L-methionine => S-Adenosylmethioninamine. S-Adenosyl-L-methionine + H+ <=> S-Adenosylmethioninamine + CO2 (R00178, EC 4.1.1.50). Catalysed by S-adenosylmethionine decarboxylase: SamDC (123269351).
Step 4: S-Adenosylmethioninamine + Putrescine => Spermidine. S-Adenosylmethioninamine + Putrescine <=> 5'-Methylthioadenosine + Spermidine (R01920, EC 2.5.1.16). Catalysed by spermidine synthase: SpdS (123269352).

GABA biosynthesis, eukaryotes, putrescine => GABA (module M00135, partly present)
Step 1: Putrescine => N-Acetylputrescine. Reaction R01156.
Step 2: N-Acetylputrescine => N4-Acetylaminobutanal. N-Acetylputrescine + H2O + Oxygen <=> N4-Acetylaminobutanal + Ammonia + Hydrogen peroxide (R04025, EC 1.4.3.4). Catalysed by monoamine oxidase: 123273869.
Step 3: N4-Acetylaminobutanal => 4-Acetamidobutanoate. N4-Acetylaminobutanal + NAD+ + H2O <=> 4-Acetamidobutanoate + NADH + H+ (R05050, EC 1.2.1.3). Catalysed by aldehyde dehydrogenase (NAD+): Aldh (123258575), 123261675, 123261676, 123261677, 123261678; aldehyde dehydrogenase family 7 member A1: Aldh7A1 (123266177).
Step 4: 4-Acetamidobutanoate => 4-Aminobutanoate. Reaction R01987.

Further reactions
- L-Arginine => L-Arginine phosphate. ATP + L-Arginine <=> ADP + L-Arginine phosphate (R00554, EC 2.7.3.3). Catalysed by arginine kinase: Argk1 (123260784).
- L-Arginine => N(omega)-Hydroxyarginine. L-Arginine + Oxygen + NADPH + H+ <=> N(omega)-Hydroxyarginine + NADP+ + H2O (R00558, EC 1.14.13.39). Catalysed by nitric-oxide synthase, brain: Nos (123264608).
- N(omega)-Hydroxyarginine => Nitric oxide. NADPH + 2 N(omega)-Hydroxyarginine + 2 Oxygen + H+ <=> NADP+ + 2 Nitric oxide + 2 L-Citrulline + 2 H2O (R00111, EC 1.14.13.39). Catalysed by nitric-oxide synthase, brain: Nos.
- 4-Aminobutanoate => Homocarnosine. Homocarnosine + H2O <=> 4-Aminobutanoate + L-Histidine (R01992, EC 3.4.13.18). Catalysed by cytosolic nonspecific dipeptidase: Cndp2 (123267416).
- 4-Aminobutyraldehyde => 4-Aminobutanoate. 4-Aminobutyraldehyde + NADP+ + H2O <=> 4-Aminobutanoate + NADPH + H+ (R01986, EC 1.2.1.3). Catalysed by aldehyde dehydrogenase (NAD+): Aldh, 123261675, 123261676, 123261677, 123261678; aldehyde dehydrogenase family 7 member A1: Aldh7A1.
- 4-Aminobutyraldehyde => 4-Aminobutanoate. 4-Aminobutyraldehyde + NAD+ + H2O <=> 4-Aminobutanoate + NADH + H+ (R02549, EC 1.2.1.3). Catalysed by aldehyde dehydrogenase (NAD+): Aldh, 123261675, 123261676, 123261677, 123261678; aldehyde dehydrogenase family 7 member A1: Aldh7A1.
- S-Adenosylmethioninamine + Spermidine => Spermine. S-Adenosylmethioninamine + Spermidine <=> 5'-Methylthioadenosine + Spermine (R02869, EC 2.5.1.22). Catalysed by spermine synthase: Sms (123263386).
- L-Glutamate 5-semialdehyde => L-Glutamate. L-Glutamate 5-semialdehyde + NAD+ + H2O <=> L-Glutamate + NADH + H+ (R00245, EC 1.2.1.88). Catalysed by 1-pyrroline-5-carboxylate dehydrogenase: P5CDh1.
- (S)-1-Pyrroline-5-carboxylate => L-Glutamate. (S)-1-Pyrroline-5-carboxylate + NAD+ + 2 H2O <=> L-Glutamate + NADH + H+ (R00707, EC 1.2.1.88). Catalysed by 1-pyrroline-5-carboxylate dehydrogenase: P5CDh1.
- L-Proline => Hydroxyproline. L-Proline + 2-Oxoglutarate + Oxygen <=> Hydroxyproline + Succinate + CO2 (R01252, EC 1.14.11.2). Catalysed by prolyl 4-hydroxylase: PH4alphaEFB (123275194).
- L-4-Hydroxyglutamate semialdehyde => L-erythro-4-Hydroxyglutamate. L-erythro-4-Hydroxyglutamate + NADH + H+ <=> L-4-Hydroxyglutamate semialdehyde + NAD+ + H2O (R05051, EC 1.2.1.88). Catalysed by 1-pyrroline-5-carboxylate dehydrogenase: P5CDh1.
- L-erythro-4-Hydroxyglutamate => (4R)-4-Hydroxy-2-oxoglutarate. L-erythro-4-Hydroxyglutamate + 2-Oxoglutarate <=> (4R)-4-Hydroxy-2-oxoglutarate + L-Glutamate (R05052, EC 2.6.1.1). Catalysed by aspartate aminotransferase, cytoplasmic: Got1 (123265446); aspartate aminotransferase, mitochondrial: Got2 (123273127).
- L-1-Pyrroline-3-hydroxy-5-carboxylate => L-erythro-4-Hydroxyglutamate. L-1-Pyrroline-3-hydroxy-5-carboxylate + NAD+ + 2 H2O <=> L-erythro-4-Hydroxyglutamate + NADH + H+ (R04444, EC 1.2.1.88). Catalysed by 1-pyrroline-5-carboxylate dehydrogenase: P5CDh1.
- L-1-Pyrroline-3-hydroxy-5-carboxylate => L-erythro-4-Hydroxyglutamate. L-1-Pyrroline-3-hydroxy-5-carboxylate + NADP+ + 2 H2O <=> L-erythro-4-Hydroxyglutamate + NADPH + H+ (R04445, EC 1.2.1.88). Catalysed by 1-pyrroline-5-carboxylate dehydrogenase: P5CDh1.
- Peptide => L-Proline. Peptide + H2O <=> L-Proline + Peptide (R00135, EC 3.4.11.5). Catalysed by cytosol aminopeptidase: 123265106.

Modules complete in this genome
- Polyamine biosynthesis, arginine => ornithine => putrescine (M00134)
- Proline biosynthesis, glutamate => proline (M00015)
- Proline degradation, proline => glutamate (M00970)
- Proline metabolism (M00972)
